One subsystem of Photobacterium_phosphoreum_MAG_03_testmultiplegenomes (TheMEMOLab/SalmonMicrobialGenomeAtlas_SMGA), a genome-scale metabolic model of Photobacterium phosphoreum: 10 reactions and 9 genes.
The model file names no subsystems; reactions are grouped by the subsystem or pathway that their identifiers have in BiGG, VMH, KEGG or MetaCyc, so a group may be only a fragment of its pathway.

- H2O + Thiamin => H+ + 4-Amino-5-hydroxymethyl-2-methylpyrimidine + 4-Methyl-5-(2-hydroxyethyl)-thiazole in the cytosol. Thiamin hydrolase (EC 3.5.99.2), encoded by Photobacterium_phosphoreum_MAG_03__testmultiplegenomes.RAST.CDS.3063.
- ATP + 4-Amino-5-hydroxymethyl-2-methylpyrimidine => H+ + ADP + 4-Amino-2-methyl-5-phosphomethylpyrimidine in the cytosol. ATP 4 amino 5 hydroxymethyl 2 methylpyrimidine 5 phosphotransferase (EC 2.7.1.49), encoded by Photobacterium_phosphoreum_MAG_03__testmultiplegenomes.RAST.CDS.3067.
- ATP + H+ + 4-Amino-2-methyl-5-phosphomethylpyrimidine => ADP + 2-Methyl-4-amino-5-hydroxymethylpyrimidine diphosphate in the cytosol. ATP 4 amino 2 methyl 5 phosphomethylpyrimidine phosphotransferase (EC 2.7.4.7), encoded by Photobacterium_phosphoreum_MAG_03__testmultiplegenomes.RAST.CDS.3067.
- 4-Methyl-5-(2-phosphoethyl)-thiazole + 2-Methyl-4-amino-5-hydroxymethylpyrimidine diphosphate => Diphosphate + Thiamin monophosphate in the cytosol. 2 methyl 4 amino 5 hydroxymethylpyrimidine diphosphate 4 methyl 5 2 phosphoethyl thiazole 2 methyl 4 aminopyridine 5 methenyltransferase (EC 2.5.1.3), encoded by Photobacterium_phosphoreum_MAG_03__testmultiplegenomes.RAST.CDS.1213 or Photobacterium_phosphoreum_MAG_03__testmultiplegenomes.RAST.CDS.3061.
- ATP + H+ + Thiamin monophosphate => ADP + Thiamine diphosphate in the cytosol. ATP thiamin phosphate phosphotransferase (EC 2.7.4.16), encoded by Photobacterium_phosphoreum_MAG_03__testmultiplegenomes.RAST.CDS.3178.
- 2 H+ + 2-Methyl-4-amino-5-hydroxymethylpyrimidine diphosphate + 2-(2-Carboxy-4-methylthiazol-5-yl)ethyl phosphate => Diphosphate + CO2 + Thiamin monophosphate in the cytosol. thiamine phosphate diphosphorylase (EC 2.5.1.3), encoded by Photobacterium_phosphoreum_MAG_03__testmultiplegenomes.RAST.CDS.3061 or Photobacterium_phosphoreum_MAG_03__testmultiplegenomes.RAST.CDS.1213.
- S-Adenosyl-L-methionine + 5-amino-1-(5-phospho-D-ribosyl)imidazole <=> H+ + L-Methionine + Formate + 4-Amino-2-methyl-5-phosphomethylpyrimidine + 5'-Deoxyadenosine + Carbon monoxide in the cytosol. thiC gene name (EC 4.1.99.17), encoded by Photobacterium_phosphoreum_MAG_03__testmultiplegenomes.RAST.CDS.1212.
- ATP + 4-Methyl-5-(2-hydroxyethyl)-thiazole => H+ + ADP + 4-Methyl-5-(2-phosphoethyl)-thiazole in the cytosol. ATP 4 methyl 5 2 hydroxyethyl thiazole 2 phosphotransferase (EC 2.7.1.50), encoded by Photobacterium_phosphoreum_MAG_03__testmultiplegenomes.RAST.CDS.3062.
- ATP + Thiamin => H+ + ADP + Thiamin monophosphate in the cytosol. ATP thiamine phosphotransferase (EC 2.7.1.89), encoded by Photobacterium_phosphoreum_MAG_03__testmultiplegenomes.RAST.CDS.3611.
- H+ + Pyruvate + Glyceraldehyde 3-phosphate => CO2 + 1-deoxy-D-xylulose 5-phosphate in the cytosol. 1 Deoxy D xylulose 5 phosphate pyruvate lyase carboxylating (EC 2.2.1.7), encoded by Photobacterium_phosphoreum_MAG_03__testmultiplegenomes.RAST.CDS.3180.

Subsystem: Thiamine metabolism